Pyridoxal 5'-phosphate biosynthesis in Macrococcoides canis

Class: Cofactor biosynthesis. Proteins placed by automatic annotation (unreviewed entries).

Member: pyridoxal 5'-phosphate synthase (glutamine hydrolyzing) (EC 4.3.3.6). Genes: pdxS (MCCS_24450, A0A1W7AEN4)
  aldehydo-D-ribose 5-phosphate + D-glyceraldehyde 3-phosphate + L-glutamine = pyridoxal 5'-phosphate + L-glutamate + phosphate + 3 H2O + H(+) [RHEA:31507]
Member: pyridoxal 5'-phosphate synthase (glutamine hydrolyzing) (EC 4.3.3.6); glutaminase (EC 3.5.1.2). Genes: pdxT (MCCS_24440, A0A1W7AFR4)
  aldehydo-D-ribose 5-phosphate + D-glyceraldehyde 3-phosphate + L-glutamine = pyridoxal 5'-phosphate + L-glutamate + phosphate + 3 H2O + H(+) [RHEA:31507]
  L-glutamine + H2O = L-glutamate + NH4(+) [RHEA:15889]
